A KEGG organism pathway
Organism: Helicobacter pylori 26695 (Prokaryotes > Bacteria > Campylobacterota > Helicobacter)
Projected from a reference pathway through KEGG orthologs, so not all of it need apply to this organism.

Reactions:
Succinate + Quinone => Fumarate + Hydroquinone. Quinone + Succinate <=> Hydroquinone + Fumarate (R02164, EC 1.3.5.1). Catalysed by succinate dehydrogenase flavoprotein subunit: HP_0192; succinate dehydrogenase iron-sulfur subunit: HP_0191; succinate dehydrogenase subunit C: HP_0193.
Ubiquinone + NADH + H+ => Ubiquinol + NAD+. Ubiquinone + NADH + H+ + 4 H+ <=> Ubiquinol + NAD+ + 4 H+ (R11945, EC 7.1.1.2). Catalysed by NADH-quinone oxidoreductase subunit A: HP_1260; NADH-quinone oxidoreductase subunit B: HP_1261; NADH-quinone oxidoreductase subunit C: HP_1262; NADH-quinone oxidoreductase subunit D: HP_1263; NADH-quinone oxidoreductase subunit E: HP_1264; NADH-quinone oxidoreductase subunit F: HP_1265; NADH-quinone oxidoreductase subunit G: HP_1266; NADH-quinone oxidoreductase subunit H: HP_1267; NADH-quinone oxidoreductase subunit I: HP_1268; NADH-quinone oxidoreductase subunit J: HP_1269; NADH-quinone oxidoreductase subunit K: HP_1270; NADH-quinone oxidoreductase subunit L: HP_1271; NADH-quinone oxidoreductase subunit M: HP_1272; NADH-quinone oxidoreductase subunit N: HP_1273.

Other genes on the map:
HP_1540: ubiquinol cytochrome c oxidoreductase, Rieske 2Fe-2S subunit (fbcF) [K00411; EC 7.1.1.8]
HP_1539: ubiquinol cytochrome c oxidoreductase, cytochrome b subunit (fbcH) [K00412]
HP_0144: cytochrome c oxidase, heme b and copper-binding subunit, membrane-bound (fixN) [K00404; EC 7.1.1.9]
HP_0145: cytochrome c oxidase, monoheme subunit, membrane-bound (fixO) [K00405]
HP_0146: cbb3-type cytochrome c oxidase subunit Q (CcoQ) [K00407]
HP_0147: cytochrome c oxidase, diheme subunit, membrane-bound (fixP) [K00406]
HP_1227: cytochrome c553 [K08738]
HP_1134: ATP synthase F1, subunit alpha (atpA) [K02111; EC 7.1.2.2, 7.2.2.1]
HP_1132: ATP synthase F1, subunit beta (atpD) [K02112; EC 7.1.2.2, 7.2.2.1]
HP_1133: ATP synthase F1, subunit gamma (atpG) [K02115]
HP_1135: ATP synthase F1, subunit delta (atpH) [K02113]
HP_1131: ATP synthase F1, subunit epsilon (atpC) [K02114]
HP_0828: ATP synthase F0, subunit a (atpB) [K02108]
HP_1136: ATP synthase F0, subunit b (atpF) [K02109]
HP_1137: ATP synthase F0, subunit b' (atpF') [K02109]
HP_1212: ATP synthase F0, subunit c (atpE) [K02110]
HP_0620: inorganic pyrophosphatase (ppa) [K01507; EC 3.6.1.1]
HP_1010: polyphosphate kinase (ppk) [K00937; EC 2.7.4.1]

The pathway described above: Oxidative phosphorylation - Helicobacter pylori 26695
KEGG pathway hpy00190
Class: Metabolism > Energy metabolism

Modules complete in this genome:
Cytochrome c oxidase, cbb3-type (M00156)
NADH:quinone oxidoreductase, prokaryotes (M00144)
F-type ATPase, prokaryotes and chloroplasts (M00157)
